# Fatty acid biosynthesis - Marinobacter adhaerens
KEGG pathway mad00061
Organism: Marinobacter adhaerens (Prokaryotes > Bacteria > other Gammaproteobacteria > Marinobacter)
Genes are placed on KEGG's reference pathway by orthology. The organism may not use every step.
Class: Metabolism > Lipid metabolism

Fatty acid biosynthesis, elongation (module M00083, complete in this genome):
Step 1: Acetyl-[acyl-carrier protein] + Malonyl-[acyl-carrier protein] => Acetoacetyl-[acp]. Acetyl-[acyl-carrier protein] + Malonyl-[acyl-carrier protein] <=> Acetoacetyl-[acp] + CO2 + Acyl-carrier protein (R04355, EC 2.3.1.179, 2.3.1.41). Catalysed by 3-oxoacyl-[acyl-carrier-protein] synthase I: HP15_2981, HP15_635; 3-oxoacyl-[acyl-carrier-protein] synthase II: HP15_2210.
Step 2: Acetoacetyl-[acp] <=> (3R)-3-Hydroxybutanoyl-[acyl-carrier protein]. (3R)-3-Hydroxybutanoyl-[acyl-carrier protein] + NADP+ <=> Acetoacetyl-[acp] + NADPH + H+ (R04533, EC 1.1.1.100). Catalysed by 3-oxoacyl-[acyl-carrier protein] reductase: HP15_15, HP15_2213, HP15_2345, HP15_2361, HP15_6.
Step 3: (3R)-3-Hydroxybutanoyl-[acyl-carrier protein] <=> But-2-enoyl-[acyl-carrier protein]. (3R)-3-Hydroxybutanoyl-[acyl-carrier protein] <=> But-2-enoyl-[acyl-carrier protein] + H2O (R04428, EC 4.2.1.59). Catalysed by 3-hydroxyacyl-[acyl-carrier protein] dehydratase / trans-2-decenoyl-[acyl-carrier protein] isomerase: HP15_2980; 3-hydroxyacyl-[acyl-carrier-protein] dehydratase: HP15_1177.
Step 4: But-2-enoyl-[acyl-carrier protein] <=> Butyryl-[acp]. Butyryl-[acp] + NAD+ <=> But-2-enoyl-[acyl-carrier protein] + NADH + H+ (R04429, EC 1.3.1.9). Catalysed by enoyl-[acyl-carrier protein] reductase I: HP15_1811. Alternatively: Butyryl-[acp] + NADP+ <=> But-2-enoyl-[acyl-carrier protein] + NADPH + H+ (R04430, EC 1.3.1.10). Catalysed by enoyl-[acyl-carrier protein] reductase I: HP15_1811.
Step 5: Butyryl-[acp] + Malonyl-[acyl-carrier protein] => 3-Oxohexanoyl-[acp]. Butyryl-[acp] + Malonyl-[acyl-carrier protein] <=> 3-Oxohexanoyl-[acp] + CO2 + Acyl-carrier protein (R04952, EC 2.3.1.179, 2.3.1.41). Catalysed by 3-oxoacyl-[acyl-carrier-protein] synthase I: HP15_2981, HP15_635; 3-oxoacyl-[acyl-carrier-protein] synthase II: HP15_2210.
Step 6: 3-Oxohexanoyl-[acp] <=> (3R)-3-Hydroxyhexanoyl-[acyl-carrier protein]. (3R)-3-Hydroxyhexanoyl-[acyl-carrier protein] + NADP+ <=> 3-Oxohexanoyl-[acp] + NADPH + H+ (R04953, EC 1.1.1.100). Catalysed by 3-oxoacyl-[acyl-carrier protein] reductase: HP15_15, HP15_2213, HP15_2345, HP15_2361, HP15_6.
Step 7: (3R)-3-Hydroxyhexanoyl-[acyl-carrier protein] <=> trans-Hex-2-enoyl-[acp]. (3R)-3-Hydroxyhexanoyl-[acyl-carrier protein] <=> trans-Hex-2-enoyl-[acp] + H2O (R04954, EC 4.2.1.59). Catalysed by 3-hydroxyacyl-[acyl-carrier protein] dehydratase / trans-2-decenoyl-[acyl-carrier protein] isomerase: HP15_2980; 3-hydroxyacyl-[acyl-carrier-protein] dehydratase: HP15_1177.
Step 8: trans-Hex-2-enoyl-[acp] <=> Hexanoyl-[acp]. Hexanoyl-[acp] + NAD+ <=> trans-Hex-2-enoyl-[acp] + NADH + H+ (R04955, EC 1.3.1.9). Catalysed by enoyl-[acyl-carrier protein] reductase I: HP15_1811. Alternatively: Hexanoyl-[acp] + NADP+ <=> trans-Hex-2-enoyl-[acp] + NADPH + H+ (R04956, EC 1.3.1.10). Catalysed by enoyl-[acyl-carrier protein] reductase I: HP15_1811.
Step 9: Hexanoyl-[acp] + Malonyl-[acyl-carrier protein] => 3-Oxooctanoyl-[acp]. Hexanoyl-[acp] + Malonyl-[acyl-carrier protein] <=> 3-Oxooctanoyl-[acp] + CO2 + Acyl-carrier protein (R04957, EC 2.3.1.179, 2.3.1.41). Catalysed by 3-oxoacyl-[acyl-carrier-protein] synthase I: HP15_2981, HP15_635; 3-oxoacyl-[acyl-carrier-protein] synthase II: HP15_2210.
Step 10: 3-Oxooctanoyl-[acp] <=> (3R)-3-Hydroxyoctanoyl-[acyl-carrier protein]. (3R)-3-Hydroxyoctanoyl-[acyl-carrier protein] + NADP+ <=> 3-Oxooctanoyl-[acp] + NADPH + H+ (R04536, EC 1.1.1.100). Catalysed by 3-oxoacyl-[acyl-carrier protein] reductase: HP15_15, HP15_2213, HP15_2345, HP15_2361, HP15_6.
Step 11: (3R)-3-Hydroxyoctanoyl-[acyl-carrier protein] <=> trans-Oct-2-enoyl-[acp]. (3R)-3-Hydroxyoctanoyl-[acyl-carrier protein] <=> trans-Oct-2-enoyl-[acp] + H2O (R04537, EC 4.2.1.59). Catalysed by 3-hydroxyacyl-[acyl-carrier protein] dehydratase / trans-2-decenoyl-[acyl-carrier protein] isomerase: HP15_2980; 3-hydroxyacyl-[acyl-carrier-protein] dehydratase: HP15_1177.
Step 12: trans-Oct-2-enoyl-[acp] <=> Octanoyl-[acp]. Octanoyl-[acp] + NAD+ <=> trans-Oct-2-enoyl-[acp] + NADH + H+ (R04958, EC 1.3.1.9). Catalysed by enoyl-[acyl-carrier protein] reductase I: HP15_1811. Alternatively: Octanoyl-[acp] + NADP+ <=> trans-Oct-2-enoyl-[acp] + NADPH + H+ (R04959, EC 1.3.1.10). Catalysed by enoyl-[acyl-carrier protein] reductase I: HP15_1811.
Step 13: Octanoyl-[acp] + Malonyl-[acyl-carrier protein] => 3-Oxodecanoyl-[acp]. Octanoyl-[acp] + Malonyl-[acyl-carrier protein] <=> 3-Oxodecanoyl-[acp] + CO2 + Acyl-carrier protein (R04960, EC 2.3.1.179, 2.3.1.41). Catalysed by 3-oxoacyl-[acyl-carrier-protein] synthase I: HP15_2981, HP15_635; 3-oxoacyl-[acyl-carrier-protein] synthase II: HP15_2210.
Step 14: 3-Oxodecanoyl-[acp] <=> (3R)-3-Hydroxydecanoyl-[acyl-carrier protein]. (3R)-3-Hydroxydecanoyl-[acyl-carrier protein] + NADP+ <=> 3-Oxodecanoyl-[acp] + NADPH (R04534, EC 1.1.1.100). Catalysed by 3-oxoacyl-[acyl-carrier protein] reductase: HP15_15, HP15_2213, HP15_2345, HP15_2361, HP15_6.
Step 15: (3R)-3-Hydroxydecanoyl-[acyl-carrier protein] <=> trans-Dec-2-enoyl-[acp]. (3R)-3-Hydroxydecanoyl-[acyl-carrier protein] <=> trans-Dec-2-enoyl-[acp] + H2O (R04535, EC 4.2.1.59). Catalysed by 3-hydroxyacyl-[acyl-carrier protein] dehydratase / trans-2-decenoyl-[acyl-carrier protein] isomerase: HP15_2980; 3-hydroxyacyl-[acyl-carrier-protein] dehydratase: HP15_1177.
Step 16: trans-Dec-2-enoyl-[acp] <=> Decanoyl-[acp]. Decanoyl-[acp] + NAD+ <=> trans-Dec-2-enoyl-[acp] + NADH + H+ (R04961, EC 1.3.1.9). Catalysed by enoyl-[acyl-carrier protein] reductase I: HP15_1811. Alternatively: Decanoyl-[acp] + NADP+ <=> trans-Dec-2-enoyl-[acp] + NADPH + H+ (R04962, EC 1.3.1.10). Catalysed by enoyl-[acyl-carrier protein] reductase I: HP15_1811.
Step 17: Decanoyl-[acp] + Malonyl-[acyl-carrier protein] => 3-Oxododecanoyl-[acp]. Decanoyl-[acp] + Malonyl-[acyl-carrier protein] <=> 3-Oxododecanoyl-[acp] + CO2 + Acyl-carrier protein (R04963, EC 2.3.1.179, 2.3.1.41). Catalysed by 3-oxoacyl-[acyl-carrier-protein] synthase I: HP15_2981, HP15_635; 3-oxoacyl-[acyl-carrier-protein] synthase II: HP15_2210.
Step 18: 3-Oxododecanoyl-[acp] <=> (3R)-3-Hydroxydodecanoyl-[acyl-carrier protein]. (3R)-3-Hydroxydodecanoyl-[acyl-carrier protein] + NADP+ <=> 3-Oxododecanoyl-[acp] + NADPH + H+ (R04964, EC 1.1.1.100). Catalysed by 3-oxoacyl-[acyl-carrier protein] reductase: HP15_15, HP15_2213, HP15_2345, HP15_2361, HP15_6.
Step 19: (3R)-3-Hydroxydodecanoyl-[acyl-carrier protein] <=> trans-Dodec-2-enoyl-[acp]. (3R)-3-Hydroxydodecanoyl-[acyl-carrier protein] <=> trans-Dodec-2-enoyl-[acp] + H2O (R04965, EC 4.2.1.59). Catalysed by 3-hydroxyacyl-[acyl-carrier protein] dehydratase / trans-2-decenoyl-[acyl-carrier protein] isomerase: HP15_2980; 3-hydroxyacyl-[acyl-carrier-protein] dehydratase: HP15_1177.
Step 20: trans-Dodec-2-enoyl-[acp] <=> Dodecanoyl-[acyl-carrier protein]. Dodecanoyl-[acyl-carrier protein] + NAD+ <=> trans-Dodec-2-enoyl-[acp] + NADH + H+ (R04724, EC 1.3.1.9). Catalysed by enoyl-[acyl-carrier protein] reductase I: HP15_1811. Alternatively: Dodecanoyl-[acyl-carrier protein] + NADP+ <=> trans-Dodec-2-enoyl-[acp] + NADPH + H+ (R04725, EC 1.3.1.10). Catalysed by enoyl-[acyl-carrier protein] reductase I: HP15_1811.
Step 21: Dodecanoyl-[acyl-carrier protein] + Malonyl-[acyl-carrier protein] => 3-Oxotetradecanoyl-[acp]. Dodecanoyl-[acyl-carrier protein] + Malonyl-[acyl-carrier protein] <=> 3-Oxotetradecanoyl-[acp] + CO2 + Acyl-carrier protein (R04726, EC 2.3.1.179, 2.3.1.41). Catalysed by 3-oxoacyl-[acyl-carrier-protein] synthase I: HP15_2981, HP15_635; 3-oxoacyl-[acyl-carrier-protein] synthase II: HP15_2210.
Step 22: 3-Oxotetradecanoyl-[acp] <=> (3R)-3-Hydroxytetradecanoyl-[acyl-carrier protein]. (3R)-3-Hydroxytetradecanoyl-[acyl-carrier protein] + NADP+ <=> 3-Oxotetradecanoyl-[acp] + NADPH + H+ (R04566, EC 1.1.1.100). Catalysed by 3-oxoacyl-[acyl-carrier protein] reductase: HP15_15, HP15_2213, HP15_2345, HP15_2361, HP15_6.
Step 23: (3R)-3-Hydroxytetradecanoyl-[acyl-carrier protein] <=> trans-Tetradec-2-enoyl-[acp]. (3R)-3-Hydroxytetradecanoyl-[acyl-carrier protein] <=> trans-Tetradec-2-enoyl-[acp] + H2O (R04568, EC 4.2.1.59). Catalysed by 3-hydroxyacyl-[acyl-carrier protein] dehydratase / trans-2-decenoyl-[acyl-carrier protein] isomerase: HP15_2980; 3-hydroxyacyl-[acyl-carrier-protein] dehydratase: HP15_1177.
Step 24: trans-Tetradec-2-enoyl-[acp] <=> Tetradecanoyl-[acp]. Tetradecanoyl-[acp] + NAD+ <=> trans-Tetradec-2-enoyl-[acp] + NADH + H+ (R04966, EC 1.3.1.9). Catalysed by enoyl-[acyl-carrier protein] reductase I: HP15_1811. Alternatively: Tetradecanoyl-[acp] + NADP+ <=> trans-Tetradec-2-enoyl-[acp] + NADPH + H+ (R04967, EC 1.3.1.10). Catalysed by enoyl-[acyl-carrier protein] reductase I: HP15_1811.
Step 25: Tetradecanoyl-[acp] + Malonyl-[acyl-carrier protein] => 3-Oxohexadecanoyl-[acp]. Tetradecanoyl-[acp] + Malonyl-[acyl-carrier protein] <=> 3-Oxohexadecanoyl-[acp] + CO2 + Acyl-carrier protein (R04968, EC 2.3.1.179, 2.3.1.41). Catalysed by 3-oxoacyl-[acyl-carrier-protein] synthase I: HP15_2981, HP15_635; 3-oxoacyl-[acyl-carrier-protein] synthase II: HP15_2210.
Step 26: 3-Oxohexadecanoyl-[acp] <=> (3R)-3-Hydroxypalmitoyl-[acyl-carrier protein]. (3R)-3-Hydroxypalmitoyl-[acyl-carrier protein] + NADP+ <=> 3-Oxohexadecanoyl-[acp] + NADPH + H+ (R04543, EC 1.1.1.100). Catalysed by 3-oxoacyl-[acyl-carrier protein] reductase: HP15_15, HP15_2213, HP15_2345, HP15_2361, HP15_6.
Step 27: (3R)-3-Hydroxypalmitoyl-[acyl-carrier protein] <=> trans-Hexadec-2-enoyl-[acp]. (3R)-3-Hydroxypalmitoyl-[acyl-carrier protein] <=> trans-Hexadec-2-enoyl-[acp] + H2O (R04544, EC 4.2.1.59). Catalysed by 3-hydroxyacyl-[acyl-carrier protein] dehydratase / trans-2-decenoyl-[acyl-carrier protein] isomerase: HP15_2980; 3-hydroxyacyl-[acyl-carrier-protein] dehydratase: HP15_1177.
Step 28: trans-Hexadec-2-enoyl-[acp] <=> Hexadecanoyl-[acp]. Hexadecanoyl-[acp] + NAD+ <=> trans-Hexadec-2-enoyl-[acp] + NADH + H+ (R04969, EC 1.3.1.9). Catalysed by enoyl-[acyl-carrier protein] reductase I: HP15_1811. Alternatively: Hexadecanoyl-[acp] + NADP+ <=> trans-Hexadec-2-enoyl-[acp] + NADPH + H+ (R04970, EC 1.3.1.10). Catalysed by enoyl-[acyl-carrier protein] reductase I: HP15_1811.

Fatty acid biosynthesis, initiation (module M00082, complete in this genome):
Step 1: Acetyl-CoA <=> Malonyl-CoA. ATP + Acetyl-CoA + HCO3- <=> ADP + Orthophosphate + Malonyl-CoA (R00742, EC 6.4.1.2). Catalysed by acetyl-CoA carboxylase, biotin carboxylase subunit: HP15_3222; acetyl-CoA carboxylase carboxyl transferase subunit alpha: accA (HP15_1270); acetyl-CoA carboxylase carboxyl transferase subunit beta: HP15_1825; acetyl-CoA carboxylase biotin carboxyl carrier protein: HP15_3221.
Step 2: Malonyl-CoA => Malonyl-[acyl-carrier protein]. Malonyl-CoA + Acyl-carrier protein <=> CoA + Malonyl-[acyl-carrier protein] (R01626, EC 2.3.1.39). Catalysed by [acyl-carrier-protein] S-malonyltransferase: HP15_2214.
Step 3: From the substrate of step 1: Acetyl-CoA => Acetyl-[acyl-carrier protein]. Reaction R01624. No gene is listed for this step.
Step 4: Acetyl-[acyl-carrier protein] + Malonyl-[acyl-carrier protein] => Acetoacetyl-[acp]. Reaction R04355 (HP15_2981, HP15_635, HP15_2210), as in step 1 of module M00083.
  Alternative to steps 3-4: Acetyl-CoA + Malonyl-[acyl-carrier protein] => Acetoacetyl-[acp]. Acetyl-CoA + Malonyl-[acyl-carrier protein] <=> Acetoacetyl-[acp] + CoA + CO2 (R10707, EC 2.3.1.180). Catalysed by 3-oxoacyl-[acyl-carrier-protein] synthase III: HP15_1625.

Further reactions:
  Hexadecanoic acid => Palmitoyl-CoA. ATP + Hexadecanoic acid + CoA <=> AMP + Palmitoyl-CoA + Diphosphate (R01280, EC 6.2.1.3). Catalysed by long-chain-fatty-acid---CoA ligase: HP15_1864, HP15_4100, HP15_1453, HP15_2637.
  Acyl-[acyl-carrier protein] + Malonyl-[acyl-carrier protein] => 3-Oxoacyl-[acyl-carrier protein]. Acyl-[acyl-carrier protein] + Malonyl-[acyl-carrier protein] <=> 3-Oxoacyl-[acyl-carrier protein] + CO2 + Acyl-carrier protein (R02768, EC 2.3.1.179, 2.3.1.41). Catalysed by 3-oxoacyl-[acyl-carrier-protein] synthase I: HP15_2981, HP15_635; 3-oxoacyl-[acyl-carrier-protein] synthase II: HP15_2210.
  3-Oxoacyl-[acyl-carrier protein] <=> (3R)-3-Hydroxyacyl-[acyl-carrier protein]. (3R)-3-Hydroxyacyl-[acyl-carrier protein] + NADP+ <=> 3-Oxoacyl-[acyl-carrier protein] + NADPH + H+ (R02767, EC 1.1.1.100). Catalysed by 3-oxoacyl-[acyl-carrier protein] reductase: HP15_15, HP15_2213, HP15_2345, HP15_2361, HP15_6.
  (3R)-3-Hydroxyacyl-[acyl-carrier protein] <=> trans-2,3-Dehydroacyl-[acyl-carrier protein]. (3R)-3-Hydroxyacyl-[acyl-carrier protein] <=> trans-2,3-Dehydroacyl-[acyl-carrier protein] + H2O (R10208, EC 4.2.1.59). Catalysed by 3-hydroxyacyl-[acyl-carrier protein] dehydratase / trans-2-decenoyl-[acyl-carrier protein] isomerase: HP15_2980; 3-hydroxyacyl-[acyl-carrier-protein] dehydratase: HP15_1177.
  trans-2,3-Dehydroacyl-[acyl-carrier protein] <=> Acyl-[acyl-carrier protein]. Acyl-[acyl-carrier protein] + NAD+ <=> trans-2,3-Dehydroacyl-[acyl-carrier protein] + NADH + H+ (R01403, EC 1.3.1.9). Catalysed by enoyl-[acyl-carrier protein] reductase I: HP15_1811.
  trans-2,3-Dehydroacyl-[acyl-carrier protein] <=> Acyl-[acyl-carrier protein]. Acyl-[acyl-carrier protein] + NADP+ <=> trans-2,3-Dehydroacyl-[acyl-carrier protein] + NADPH + H+ (R01404, EC 1.3.1.10). Catalysed by enoyl-[acyl-carrier protein] reductase I: HP15_1811.
  Hexadecanoyl-[acp] + Malonyl-[acyl-carrier protein] => 3-Oxostearoyl-[acp]. Hexadecanoyl-[acp] + Malonyl-[acyl-carrier protein] <=> 3-Oxostearoyl-[acp] + Acyl-carrier protein + CO2 (R07762, EC 2.3.1.179, 2.3.1.41). Catalysed by 3-oxoacyl-[acyl-carrier-protein] synthase I: HP15_2981, HP15_635; 3-oxoacyl-[acyl-carrier-protein] synthase II: HP15_2210.
  3-Oxostearoyl-[acp] <=> (3R)-3-Hydroxyoctadecanoyl-[acyl-carrier protein]. 3-Oxostearoyl-[acp] + NADPH + H+ <=> (3R)-3-Hydroxyoctadecanoyl-[acyl-carrier protein] + NADP+ (R07763, EC 1.1.1.100). Catalysed by 3-oxoacyl-[acyl-carrier protein] reductase: HP15_15, HP15_2213, HP15_2345, HP15_2361, HP15_6.
  (3R)-3-Hydroxyoctadecanoyl-[acyl-carrier protein] <=> (2E)-Octadecenoyl-[acp]. (3R)-3-Hydroxyoctadecanoyl-[acyl-carrier protein] <=> (2E)-Octadecenoyl-[acp] + H2O (R07764, EC 2.3.1.-, 4.2.1.-). Catalysed by 3-hydroxyacyl-[acyl-carrier-protein] dehydratase: HP15_1177.
  (2E)-Octadecenoyl-[acp] <=> Octadecanoyl-[acyl-carrier protein]. (2E)-Octadecenoyl-[acp] + NADH + H+ <=> Octadecanoyl-[acyl-carrier protein] + NAD+ (R07765, EC 1.3.1.9). Catalysed by enoyl-[acyl-carrier protein] reductase I: HP15_1811.
  trans-Dec-2-enoyl-[acp] <=> cis-Dec-3-enoyl-[acp] (R07639, EC 5.3.3.14). Catalysed by 3-hydroxyacyl-[acyl-carrier protein] dehydratase / trans-2-decenoyl-[acyl-carrier protein] isomerase: HP15_2980.
  Long-chain fatty acid => Long-chain acyl-CoA. ATP + Long-chain fatty acid + CoA <=> AMP + Diphosphate + Long-chain acyl-CoA (R00390, EC 6.2.1.3). Catalysed by long-chain-fatty-acid---CoA ligase: HP15_1864, HP15_4100, HP15_1453, HP15_2637.

Other genes on the map:
  acpP (HP15_2212): Acyl carrier protein [K02078]

Modules complete in this genome:
  beta-Oxidation, acyl-CoA synthesis (M00086)
  Fatty acid biosynthesis, initiation (M00082)
  Fatty acid biosynthesis, elongation (M00083)
